One subsystem of allMatrix (Yeast-Species-GEMs, otherchanges), a genome-scale metabolic model of Saccharomyces cerevisiae S288C: 50 reactions and 45 genes.

- (S)-lactate [cytoplasm] + 2 ferricytochrome c [mitochondrion] -> 2 ferrocytochrome c [mitochondrion] + pyruvate [cytoplasm]. (S)-lactate:ferricytochrome-c 2-oxidoreductase (EC 1.1.2.3), encoded by CYC7 [YEL039C] and CYB2 [YML054C]. KEGG R00196; MetaNetX MNXR106427.
- ATP + bicarbonate + pyruvate -> ADP + H+ + oxaloacetate + phosphate in the cytoplasm. pyruvate carboxylase (EC 6.4.1.1), encoded by PYC2 [YBR218C] or Metschnikowia_matae@Seq_404 or yHMPu5000034655_Botryozyma_nematodophila@Seq_5483 or Metschnikowia_matae@Seq_1396 or yHMPu5000034950_Citeromyces_hawaiiensis@Seq_359 or yHMPu5000034631_Martiniozyma_abiesophila@Seq_6258 or yHMPu5000035261_Candida_ponderosae@Seq_5303 or yHMPu5000034631_Martiniozyma_abiesophila@Seq_4191 or yHMPu5000034952_Citeromyces_siamensis@Seq_2785 or Metschnikowia_borealis@Seq_2711 or yHMPu5000034673_Blastobotrys_nivea@Seq_6066. KEGG R00344; MetaNetX MNXR102391.
- (S)-malate + NAD <-> H+ + NADH + oxaloacetate in the cytoplasm. malate dehydrogenase, cytoplasmic (EC 1.1.1.37), encoded by MDH2 [YOL126C]. KEGG R00342; MetaNetX MNXR101439.
- ATP + oxaloacetate -> ADP + carbon dioxide + phosphoenolpyruvate in the cytoplasm. phosphoenolpyruvate carboxykinase (EC 4.1.1.49), encoded by PCK1 [YKR097W]. KEGG R00341; MetaNetX MNXR103099.
- ADP + H+ + phosphoenolpyruvate -> ATP + pyruvate in the cytoplasm. pyruvate kinase (EC 2.7.1.40), encoded by PYK2 [YOR347C]. KEGG R00200; MetaNetX MNXR103371.
- acetate + ATP + coenzyme A -> acetyl-CoA + AMP + diphosphate in the nucleus. acetyl-CoA synthetase nuclear (EC 6.2.1.1), encoded by ACS1 [YAL054C]. KEGG R00235; MetaNetX MNXR95413.
- 2-oxoglutarate + acetyl-CoA + H2O -> coenzyme A + H+ + homocitrate in the nucleus. homocitrate synthase (EC 2.3.3.14), encoded by LYS21 [YDL131W]. KEGG R00271; MetaNetX MNXR106445.
- acetaldehyde + H2O + NAD -> acetate + 2 H+ + NADH in the mitochondrion. aldehyde dehydrogenase (acetylaldehyde, NAD) (EC 1.2.1.5), encoded by ALD5 [YER073W]. KEGG R00710; MetaNetX MNXR95749.
- acetate + ATP + coenzyme A -> acetyl-CoA + AMP + diphosphate in the mitochondrion. acetyl-CoA synthetase (EC 6.2.1.1), encoded by ACS1 [YAL054C]. KEGG R00235; MetaNetX MNXR95413.
- 3-methyl-2-oxobutanoate + acetyl-CoA + H2O -> 2-isopropylmalate + coenzyme A + H+ in the mitochondrion. 2-isopropylmalate synthase (EC 2.3.3.13), encoded by LEU4 [YNL104C]. KEGG R01213; MetaNetX MNXR100879.
- 2 acetyl-CoA <-> acetoacetyl-CoA + coenzyme A in the mitochondrion. acetyl-CoA C-acetyltransferase (EC 2.3.1.9), encoded by ERG10 [YPL028W]. MetaNetX MNXR95194.
- acetyl-CoA + ATP + bicarbonate -> ADP + H+ + malonyl-CoA + phosphate in the mitochondrion. acetyl-Coa carboxylase (EC 6.3.4.14, 6.4.1.2), encoded by ACC1 [YNR016C]. KEGG R00742; MetaNetX MNXR95219.
- acetyl-CoA + H2O -> acetate + coenzyme A + H+ in the mitochondrion. acetyl-CoA hydrolase (EC 3.1.2.1), encoded by ACH1 [YBL015W]. KEGG R00227; MetaNetX MNXR95363.
- acetate + succinyl-CoA <-> acetyl-CoA + succinate in the mitochondrion. succinyl-CoA:acetate CoA transferase (EC 3.1.2.1), encoded by ACH1 [YBL015W]. MetaNetX MNXR104636.
- 2-oxoglutarate + acetyl-CoA + H2O -> coenzyme A + H+ + homocitrate in the mitochondrion. homocitrate synthase (EC 2.3.3.14), encoded by LYS21 [YDL131W]. MetaNetX MNXR106445.
- acetaldehyde + H2O + NADP(+) -> acetate + 2 H+ + NADPH in the mitochondrion. aldehyde dehydrogenase (acetylaldehyde, NADP) (EC 1.2.1.5), encoded by ALD5 [YER073W]. KEGG R00711; MetaNetX MNXR95750.
- H2O + indol-3-ylacetaldehyde + NAD -> 2 H+ + indole-3-acetate + NADH in the mitochondrion. aldehyde dehydrogenase (indole-3-acetaldehyde, NAD) (EC 1.2.1.5), encoded by ALD5 [YER073W]. KEGG R02678; MetaNetX MNXR95744.
- H2O + indol-3-ylacetaldehyde + NADP(+) -> 2 H+ + indole-3-acetate + NADPH in the mitochondrion. aldehyde dehydrogenase (indole-3-acetaldehyde, NADP) (EC 1.2.1.5), encoded by ALD5 [YER073W]. MetaNetX MNXR95746.
- 4-aminobutanal + H2O + NAD -> gamma-aminobutyrate + 2 H+ + NADH in the mitochondrion. Aminobutyraldehyde dehydrogenase (EC 1.2.1.5), encoded by ALD5 [YER073W]. KEGG R02549; MetaNetX MNXR95191.
- fumarate + H2O <-> (S)-malate in the mitochondrion. fumarase (EC 4.2.1.2), encoded by FUM1 [YPL262W]. KEGG R01082; MetaNetX MNXR99705.
- (S)-malate + NAD <-> H+ + NADH + oxaloacetate in the mitochondrion. malate dehydrogenase (EC 1.1.1.37), encoded by MDH1 [YKL085W]. KEGG R00342; MetaNetX MNXR101439.
- (S)-malate + NAD -> carbon dioxide + NADH + pyruvate in the mitochondrion. malic enzyme (NAD) (EC 1.1.1.38), encoded by MAE1 [YKL029C]. KEGG R00214; MetaNetX MNXR101446.
- coenzyme A + NAD + pyruvate -> acetyl-CoA + carbon dioxide + NADH in the mitochondrion. pyruvate dehydrogenase (EC 1.2.4.1, 1.8.1.4, 2.3.1.12), encoded by PDB1 [YBR221C] and PDA1 [YER178W] and LPD1 [YFL018C] and PDX1 [YGR193C] and LAT1 [YNL071W]. KEGG R00209; MetaNetX MNXR102425.
- (S)-malate + NADP(+) -> carbon dioxide + NADPH + pyruvate in the mitochondrion. malic enzyme (NADP) (EC 1.1.1.38), encoded by MAE1 [YKL029C]. KEGG R00214; MetaNetX MNXR101446.
- fumarate + H2O <-> (S)-malate in the cytoplasm. fumarase, cytoplasmic (EC 4.2.1.2), encoded by FUM1 [YPL262W]. KEGG R01082; MetaNetX MNXR99705.
- L-glycine + NAD + THF -> 5,10-methylenetetrahydrofolate + ammonium + carbon dioxide + NADH in the mitochondrion. glycine cleavage system (EC 1.4.4.2, 1.8.1.4, 2.1.2.10), encoded by GCV3 [YAL044C] and GCV1 [YDR019C] and LPD1 [YFL018C] and GCV2 [YMR189W].
- (R)-S-lactoylglutathione + H2O -> (R)-lactate + glutathione + H+ in the mitochondrion. hydroxyacylglutathione hydrolase (EC 3.1.2.6), encoded by GLO4 [YOR040W]. KEGG R01736; MetaNetX MNXR100353.
- (R)-lactate + 2 ferricytochrome c -> 2 ferrocytochrome c + pyruvate in the mitochondrion. (R)-lactate:ferricytochrome-c 2-oxidoreductase (EC 1.1.2.4, 1.1.99.-), encoded by DLD2 [YDL178W] and CYC7 [YEL039C]. KEGG R00197; MetaNetX MNXR106428.
- H+ + methylglyoxal + NADPH -> (S)-lactaldehyde + NADP(+) in the cytoplasm. L-lactaldehyde:NADP+ 1-oxidoreductase (EC 1.1.1.-, 1.1.1.21, 1.1.1.265, 1.1.1.283), encoded by GRE3 [YHR104W] or YGL039W. KEGG R02260; MetaNetX MNXR101010.
- acetaldehyde + H2O + NADP(+) -> acetate + 2 H+ + NADPH in the cytoplasm. aldehyde dehydrogenase (acetaldehyde, NADP) (EC 1.2.1.4), encoded by ALD5 [YER073W]. KEGG R00711; MetaNetX MNXR95750.
- acetate + ATP + coenzyme A -> acetyl-CoA + AMP + diphosphate in the cytoplasm. acetyl-CoA synthetase (EC 6.2.1.1), encoded by ACS1 [YAL054C]. KEGG R00235; MetaNetX MNXR95413.
- 3-methyl-2-oxobutanoate + acetyl-CoA + H2O -> 2-isopropylmalate + coenzyme A + H+ in the cytoplasm. 2-isopropylmalate synthase (EC 2.3.3.13), encoded by LEU4 [YNL104C]. KEGG R01213; MetaNetX MNXR100879.
- 2 acetyl-CoA <-> acetoacetyl-CoA + coenzyme A in the cytoplasm. acetyl-CoA C-acetyltransferase (EC 2.3.1.9), encoded by ERG10 [YPL028W]. MetaNetX MNXR95194.
- acetyl-CoA + ATP + bicarbonate -> ADP + H+ + malonyl-CoA + phosphate in the cytoplasm. acetyl-CoA carboxylase, reaction (EC 6.3.4.14), encoded by BPL1 [YDL141W] and ACC1 [YNR016C]. KEGG R00742; MetaNetX MNXR95219.
- acetyl-CoA + glyoxylate + H2O -> (S)-malate + coenzyme A + H+ in the cytoplasm. malate synthase (EC 2.3.3.9), encoded by MLS1 [YNL117W]. KEGG R00472; MetaNetX MNXR101347.
- H2O + indol-3-ylacetaldehyde + NADP(+) -> 2 H+ + indole-3-acetate + NADPH in the cytoplasm. aldehyde dehydrogenase (indole-3-acetaldehyde, NADP) (EC 1.2.1.4), encoded by ALD5 [YER073W]. MetaNetX MNXR95746.
- acetyl-CoA + glyoxylate + H2O -> (S)-malate + coenzyme A + H+ in the peroxisome. malate synthase (EC 2.3.3.9), encoded by MLS1 [YNL117W]. KEGG R00472; MetaNetX MNXR101347.
- (S)-malate + NAD <-> H+ + NADH + oxaloacetate in the peroxisome. malate dehydrogenase, peroxisomal (EC 1.1.1.37), encoded by MDH3 [YDL078C]. KEGG R00342; MetaNetX MNXR101439.
- 5,10-methenyl-THF + H2O -> 5-formyltetrahydrofolic acid + H+ in the mitochondrion. tetrahydrofolate aminomethyltransferase (EC 1.4.4.2, 1.8.1.4, 2.1.2.10), encoded by GCV3 [YAL044C] and GCV1 [YDR019C] and LPD1 [YFL018C] and GCV2 [YMR189W]. MetaNetX MNXR99614.
- (R)-lactate [cytoplasm] + 2 ferricytochrome c [mitochondrion] -> 2 ferrocytochrome c [mitochondrion] + pyruvate [cytoplasm]. (R)-lactate:ferricytochrome-c 2-oxidoreductase (EC 1.1.2.4, 1.1.99.-), encoded by (DLD1 [YDL174C] and CYC7 [YEL039C]) or (CYC7 [YEL039C] and DLD2 [YDL178W]). KEGG R00197; MetaNetX MNXR106428.
- H+ + L-glycine + lipoamide -> carbon dioxide + S(8)-aminomethyldihydrolipoamide in the mitochondrion. glycine-cleavage complex (lipoamide) (EC 1.4.4.2, 1.8.1.4, 2.1.2.10), encoded by GCV3 [YAL044C] and GCV1 [YDR019C] and LPD1 [YFL018C] and GCV2 [YMR189W]. MetaNetX MNXR100065.
- S(8)-aminomethyldihydrolipoamide + THF -> 5,10-methylenetetrahydrofolate + ammonium + dihydrolipoamide in the mitochondrion. glycine-cleavage system (lipoamide) (EC 1.4.4.2, 1.8.1.4, 2.1.2.10), encoded by GCV3 [YAL044C] and GCV1 [YDR019C] and LPD1 [YFL018C] and GCV2 [YMR189W].
- dihydrolipoamide + NAD -> H+ + lipoamide + NADH in the mitochondrion. glycine-cleavage complex (lipoamide) (EC 1.2.4.2, 1.4.4.2, 1.8.1.4, 2.1.2.10, 2.3.1.61), encoded by (GCV3 [YAL044C] and GCV1 [YDR019C] and LPD1 [YFL018C] and GCV2 [YMR189W]) or (KGD2 [YDR148C] and LPD1 [YFL018C] and KGD1 [YIL125W]). KEGG R01698; MetaNetX MNXR100066.
- 2-oxoglutarate + H+ + lipoamide -> carbon dioxide + S(8)-succinyldihydrolipoamide in the mitochondrion. oxoglutarate dehydrogenase (lipoamide) (EC 1.2.4.2, 1.8.1.4, 2.3.1.61), encoded by KGD2 [YDR148C] and LPD1 [YFL018C] and KGD1 [YIL125W]. MetaNetX MNXR95657.
- coenzyme A + S(8)-succinyldihydrolipoamide -> dihydrolipoamide + succinyl-CoA in the mitochondrion. oxoglutarate dehydrogenase (dihydrolipoamide S-succinyltransferase) (EC 1.2.4.2, 1.8.1.4, 2.3.1.61), encoded by KGD2 [YDR148C] and LPD1 [YFL018C] and KGD1 [YIL125W]. MetaNetX MNXR95656.
- H+ + L-glycine + lipoylprotein -> carbon dioxide + S(8)-aminomethyldihydrolipoylprotein in the mitochondrion. glycine-cleavage complex (lipoylprotein) (EC 1.4.4.2, 1.8.1.4, 2.1.2.10), encoded by GCV3 [YAL044C] and GCV1 [YDR019C] and LPD1 [YFL018C] and GCV2 [YMR189W]. KEGG R03425; MetaNetX MNXR100067.
- S(8)-aminomethyldihydrolipoylprotein + THF -> 5,10-methylenetetrahydrofolate + ammonium + dihydrolipoylprotein in the mitochondrion. glycine-cleavage complex (lipoylprotein) (EC 1.4.4.2, 1.8.1.4, 2.1.2.10), encoded by GCV3 [YAL044C] and GCV1 [YDR019C] and LPD1 [YFL018C] and GCV2 [YMR189W].
- dihydrolipoylprotein + NAD -> H+ + lipoylprotein + NADH in the mitochondrion. glycine-cleavage complex (lipoylprotein) (EC 1.4.4.2, 1.8.1.4, 2.1.2.10), encoded by GCV3 [YAL044C] and GCV1 [YDR019C] and LPD1 [YFL018C] and GCV2 [YMR189W]. KEGG R03815; MetaNetX MNXR100069.
- (R)-S-lactoylglutathione + H2O -> (R)-lactate + glutathione + H+ in the cytoplasm. hydroxyacylglutathione hydrolase (EC 3.1.2.6), encoded by GLO4 [YOR040W]. KEGG R01736; MetaNetX MNXR100353.
- glutathione + methylglyoxal -> (R)-S-lactoylglutathione in the cytoplasm. lactoylglutathione lyase (EC 4.4.1.5), encoded by GLO1 [YML004C]. KEGG R02530; MetaNetX MNXR100355.

Genes: DLD1, CYC7, DLD2, CYB2, LEU4, ERG10, ACC1, BPL1, ACH1, ACS1, ALD5, FUM1, GCV3, GCV1, LPD1, GCV2, KGD2, KGD1, LYS21, GLO4, GRE3, YGL039W, GLO1, MDH1, MDH2, MDH3, MLS1, MAE1, PCK1, PYC2, Metschnikowia_matae@Seq_404, yHMPu5000034655_Botryozyma_nematodophila@Seq_5483, Metschnikowia_matae@Seq_1396, yHMPu5000034950_Citeromyces_hawaiiensis@Seq_359, yHMPu5000034631_Martiniozyma_abiesophila@Seq_6258, yHMPu5000035261_Candida_ponderosae@Seq_5303, yHMPu5000034631_Martiniozyma_abiesophila@Seq_4191, yHMPu5000034952_Citeromyces_siamensis@Seq_2785, Metschnikowia_borealis@Seq_2711, yHMPu5000034673_Blastobotrys_nivea@Seq_6066, PDB1, PDA1, PDX1, LAT1, PYK2

Subsystem: Pyruvate metabolism